# Protein translocation > nucleus > nucleocytoplasmic transport > nuclear pore complex (NPC) > central subcomplex > nucleoporin (NUP35)

Organism: Magnolia biondii
Source: MapMan bin assignment (PLAZA 5.0)

Genes assigned to this bin (1):
- MBI01_g42890_MAGBIO

Identifier: 23.5.1.1.6.5
Parent bin: Protein translocation > nucleus > nucleocytoplasmic transport > nuclear pore complex (NPC) > central subcomplex
